A KEGG organism pathway
Organism: Jatrophihabitans cynanchi (Prokaryotes > Bacteria > Actinomycetota > Jatrophihabitans)
Genes are placed on KEGG's reference pathway by orthology. The organism may not use every step.
Only part of this genome's gene assignments is listed here.

[Reactions]
  (6Z,9Z,12Z,15Z,18Z,21Z)-Tetracosahexaenoyl-CoA => (2E,6Z,9Z,12Z,15Z,18Z,21Z)-Tetracosaheptaenoyl-CoA. (6Z,9Z,12Z,15Z,18Z,21Z)-Tetracosahexaenoyl-CoA + Oxygen <=> (2E,6Z,9Z,12Z,15Z,18Z,21Z)-Tetracosaheptaenoyl-CoA + Hydrogen peroxide (R07934, EC 1.3.3.6). Catalysed by acyl-CoA oxidase: M6B22_11780.
  (6Z,9Z,12Z,15Z,18Z)-Tetracosapentaenoyl-CoA => (2E,6Z,9Z,12Z,15Z,18Z)-Tetracosahexaenoyl-CoA. (6Z,9Z,12Z,15Z,18Z)-Tetracosapentaenoyl-CoA + Oxygen <=> (2E,6Z,9Z,12Z,15Z,18Z)-Tetracosahexaenoyl-CoA + Hydrogen peroxide (R07950, EC 1.3.3.6). Catalysed by acyl-CoA oxidase: M6B22_11780.
  Palmitoyl-CoA => Hexadecanoic acid. Palmitoyl-CoA + H2O <=> CoA + Hexadecanoic acid (R01274, EC 3.1.2.20). Catalysed by acyl-CoA thioesterase II: M6B22_03265.
  Octadecanoyl-[acyl-carrier protein] => Oleoyl-[acyl-carrier protein]. Octadecanoyl-[acyl-carrier protein] + 2 Reduced ferredoxin + Oxygen + 2 H+ <=> Oleoyl-[acyl-carrier protein] + 2 Oxidized ferredoxin + 2 H2O (R03370, EC 1.14.19.2). Catalysed by acyl-[acyl-carrier protein] desaturase: M6B22_01970.
  Stearoyl-CoA => Oleoyl-CoA. Stearoyl-CoA + 2 Ferrocytochrome b5 + Oxygen + 2 H+ <=> Oleoyl-CoA + 2 Ferricytochrome b5 + 2 H2O (R02222, EC 1.14.19.1). Catalysed by stearoyl-CoA desaturase (Delta-9 desaturase): M6B22_15105.
  Palmitoyl-CoA => Palmitoleoyl-CoA. Palmitoyl-CoA + 2 Ferrocytochrome b5 + Oxygen + 2 H+ <=> Palmitoleoyl-CoA + 2 Ferricytochrome b5 + 2 H2O (R12173, EC 1.14.19.1). Catalysed by stearoyl-CoA desaturase (Delta-9 desaturase): M6B22_15105.

Name of this pathway: Biosynthesis of unsaturated fatty acids - Jatrophihabitans cynanchi
KEGG pathway jcy01040
Class: Metabolism > Lipid metabolism
